Propanoate metabolism in Micromonospora rhizosphaerae DSM 45431
Subsystem of EMBL GEMs Micromonospora rhizosphaerae DSM 45431, a genome-scale metabolic model of Micromonospora rhizosphaerae DSM 45431. It holds 3 reactions and 11 genes.
The model file names no subsystems; reactions are grouped by the subsystem or pathway that their identifiers have in BiGG, VMH, KEGG or MetaCyc, so a group may be only a fragment of its pathway.

reaction | equation | compartment | EC | gene rule | PMID
ACS2: Acetyl-CoA synthase (propionate) | ATP + CoA + Propionate (n-C3:0) -> AMP + Propanoyl-CoA + Diphosphate | cytosol | 6.2.1.17 | WP_091337460.1 or WP_091338770.1 or WP_091343669.1 | -
PPCOAC: Propionyl-CoA carboxylase | ATP + Bicarbonate + Propanoyl-CoA -> ADP + H+ + (S)-Methylmalonyl-CoA + Phosphate | cytosol | 6.4.1.3 | WP_091336941.1 or (WP_091336367.1 and WP_091336369.1) or (WP_091336367.1 and WP_091338375.1) or (WP_091336923.1 and WP_091346578.1) | -
MMTSAO: (S)-Methylmalonate semialdehyde:NAD+ oxidoreductase (CoA-propanoylating) | CoA + NAD+ + (S)-Methylmalonate semialdehyde -> CO2 + NADH + Propanoyl-CoA | cytosol | 1.2.1.27 | WP_091344131.1 or WP_091345268.1 | -